Glutathione metabolism in Dorea formicigenerans ERR1022384
Subsystem of AGORA2 Dorea formicigenerans ERR1022384, a genome-scale metabolic model of Dorea formicigenerans ERR1022384, version 2.01. It holds 4 reactions and 4 genes.

- L-cysteinylglycine + Water -> L-cysteine + Glycine in the cytosol. Alanyl Aminopeptidase (Cys-Gly) (EC 3.4.11.1, 3.4.11.2, 3.4.11.23, 3.4.13.-, 3.4.13.18), encoded by (ERR1022384.contigs.RAST.CDS.901 or ERR1022384.contigs.RAST.CDS.218) or ERR1022384.contigs.RAST.CDS.2658 or ERR1022384.contigs.RAST.CDS.555. Rhea 28786; KEGG R00899; MetaNetX MNXR95828.
- ATP + L-cysteine + L-glutamate -> ADP + gamma-L-Glutamyl-L-cysteine + proton + hydrogenphosphate in the cytosol. Gamma-Glutamylcysteine Synthetase (EC 6.3.2.2), no gene assigned. Rhea 13288; KEGG R00894; MetaNetX MNXR100074.
- ATP + gamma-L-Glutamyl-L-cysteine + Glycine -> ADP + Reduced glutathione + proton + hydrogenphosphate in the cytosol. Glutathione Synthetase (EC 6.3.2.3), no gene assigned. Rhea 13560; KEGG R00497; MetaNetX MNXR100450.
- L-cysteinylglycine + L-glutamate -> Reduced glutathione + Water in the cytosol. Gamma-glutamyltransferase (EC 2.3.2.2), no gene assigned. MetaNetX MNXR31648.

Genes: ERR1022384.contigs.RAST.CDS.901, ERR1022384.contigs.RAST.CDS.218, ERR1022384.contigs.RAST.CDS.2658, ERR1022384.contigs.RAST.CDS.555